Organism: Marinobacter flavimaris. Proteins placed by automatic annotation (unreviewed entries).

Sub-pathway: dinitrogen from nitrate
Step 4 of 4: nitrous-oxide reductase (EC 1.7.2.4). Genes: nosZ (DXI23_10760, A0A3D8H2T8)
  N2 + 2 Fe(III)-[cytochrome c] + H2O = nitrous oxide + 2 Fe(II)-[cytochrome c] + 2 H(+) [RHEA:43108]

Pathway: nitrate reduction (denitrification) (nitrogen metabolism) in Marinobacter flavimaris.
